Organism: Anthoceros agrestis
Source: MapMan bin assignment (PLAZA 5.0)

Genes assigned to this bin (1):
- AagrBONN_evm.TU.Sc2ySwM_344.1252

MapMan bin: Protein biosynthesis > organelle machinery > mitochondrial ribosome > large ribosomal subunit proteome > component mtRPL15
Identifier: 17.7.1.1.14
Parent bin: Protein biosynthesis > organelle machinery > mitochondrial ribosome > large ribosomal subunit proteome
